# Teichoic acid biosynthesis - Enterococcus gallinarum
KEGG pathway ega00552
Organism: Enterococcus gallinarum (Prokaryotes > Bacteria > Bacilli > Enterococcus)
The steps and any description are KEGG's general ones. This genome's genes are matched to them by orthology.
Class: Metabolism > Glycan biosynthesis and metabolism

Teichoic acids (TAs) are a class of cell surface glycopolymers found in the cell wall of Gram-positive bacteria. They are anionic polymers consisting of glycerol phosphate (GroP) or ribitol phosphate (RboP) repeat units linked by phosphodiester bonds. There are two types of teichoic acids: wall teichoic acid (WTA), which is attached to peptidoglycan by a disaccharide linkage unit, and lipoteichoic acid (LTA), which is attached to the plasma membrane by the Glc-DAG anchor. The repat units of both WTA and LTA may further be modified by glycosyl residues and/or D-alanine esters, generating structural variations.

Reactions
- di-trans,poly-cis-Undecaprenyl diphosphate => di-trans,poly-cis-Undecaprenyl phosphate. di-trans,poly-cis-Undecaprenyl diphosphate + H2O <=> di-trans,poly-cis-Undecaprenyl phosphate + Orthophosphate (R05627, EC 3.6.1.27). Catalysed by undecaprenyl-diphosphatase: AL523_12355; undecaprenyl-diphosphatase: AL523_03330.
- UDP-N-acetyl-D-glucosamine + di-trans,poly-cis-Undecaprenyl phosphate => N-Acetyl-alpha-D-glucosaminyl-diphospho-ditrans,octacis-undecaprenol. UDP-N-acetyl-D-glucosamine + di-trans,poly-cis-Undecaprenyl phosphate <=> N-Acetyl-alpha-D-glucosaminyl-diphospho-ditrans,octacis-undecaprenol + UMP (R12859, EC 2.7.8.33). Catalysed by UDP-GlcNAc:undecaprenyl-phosphate/decaprenyl-phosphate GlcNAc-1-phosphate transferase: AL523_09520.
- N-Acetyl-alpha-D-glucosaminyl-diphospho-ditrans,octacis-undecaprenol + UDP-N-acetyl-D-mannosamine => N-Acetyl-beta-D-mannosaminyl-(1->4)-N-acetyl-alpha-D-glucosaminyl-diphospho-ditrans,octacis-undecaprenol. UDP-N-acetyl-D-mannosamine + N-Acetyl-alpha-D-glucosaminyl-diphospho-ditrans,octacis-undecaprenol <=> N-Acetyl-beta-D-mannosaminyl-(1->4)-N-acetyl-alpha-D-glucosaminyl-diphospho-ditrans,octacis-undecaprenol + UDP (R06129, EC 2.4.1.187). Catalysed by N-acetylglucosaminyldiphosphoundecaprenol N-acetyl-beta-D-mannosaminyltransferase: AL523_07975.
- PolyGroP-WTA + UDP-D-glucose => alpha-Glycosylated WTA. n UDP-D-glucose + PolyGroP-WTA <=> n UDP + alpha-Glycosylated WTA (R12862, EC 2.4.1.52). Catalysed by poly(glycerol-phosphate) alpha-glucosyltransferase: AL523_00415.
- UDP-N-acetyl-alpha-D-glucosamine => UDP-2-acetamido-4-dehydro-2,6-dideoxyglucose. UDP-N-acetyl-alpha-D-glucosamine <=> UDP-2-acetamido-4-dehydro-2,6-dideoxyglucose + H2O (R10266, EC 4.2.1.135). Catalysed by UDP-N-acetylglucosamine 4,6-dehydratase: AL523_16105.
- Phosphatidylglycerol + Glc2-DAG => GroP-Glc2DAG. Phosphatidylglycerol + Glc2-DAG <=> 1,2-Diacyl-sn-glycerol + GroP-Glc2DAG (R12900, EC 2.7.8.20). Catalysed by lipoteichoic acid synthase: AL523_09800.
- Phosphatidylglycerol + GroP-Glc2DAG => Polyglycerolphosphate lipoteichoic acid. n Phosphatidylglycerol + GroP-Glc2DAG <=> n 1,2-Diacyl-sn-glycerol + Polyglycerolphosphate lipoteichoic acid (R12901). Catalysed by lipoteichoic acid synthase: AL523_09800.
- UDP-D-glucose + 1,2-Diacyl-sn-glycerol => alpha-Glc-DAG. UDP-D-glucose + 1,2-Diacyl-sn-glycerol <=> UDP + alpha-Glc-DAG (R12902, EC 2.4.1.337). Catalysed by 1,2-diacylglycerol 3-alpha-glucosyltransferase: AL523_14725.
- Phosphatidylglycerol + GroP-Gal-Glc-DAG => Polyglycerolphosphate lipoteichoic acid. n Phosphatidylglycerol + GroP-Gal-Glc-DAG <=> n 1,2-Diacyl-sn-glycerol + Polyglycerolphosphate lipoteichoic acid (R12813). Catalysed by lipoteichoic acid synthase: AL523_09800.

Other genes on the map
- AL523_12675: cell-envelope associated acid phosphatase [K01005; EC 2.7.8.-]
- AL523_10840: LytR family transcriptional regulator [K01005; EC 2.7.8.-]
- AL523_13640: LytR family transcriptional regulator [K01005; EC 2.7.8.-]
- AL523_16210: LytR family transcriptional regulator [K01005; EC 2.7.8.-]
- AL523_16125: transcriptional regulator [K01005; EC 2.7.8.-]

Compounds on the reference map, across all species
UDP-N-acetyl-alpha-D-glucosamine; Choline; D-Alanine; CDP-choline; Phosphatidylglycerol; CDP-glycerol; Choline phosphate; 1,2-Diacyl-sn-glycerol; CDP-ribitol; di-trans,poly-cis-Undecaprenyl diphosphate; UDP-2-acetamido-4-dehydro-2,6-dideoxyglucose; di-trans,poly-cis-Undecaprenyl phosphate; N-Acetyl-beta-D-mannosaminyl-(1->4)-N-acetyl-alpha-D-glucosaminyl-diphospho-ditrans,octacis-undecaprenol; UDP-D-glucose; UDP-D-galactose; UDP-N-acetyl-D-glucosamine; UDP-N-acetyl-D-galactosamine; UDP-N-acetyl-D-mannosamine; beta-GlcNAc-P-undecaprenol; N-Acetyl-alpha-D-glucosaminyl-diphospho-ditrans,octacis-undecaprenol; 4-O-[(2R)-1-Glycerophospho]-N-acetyl-beta-D-mannosaminyl-(1->4)-N-acetyl-alpha-D-glucosaminyl-diphospho-ditrans,octacis-undecaprenol; PolyGroP-WTA; alpha-Glycosylated WTA; Und-PP-GlcNAc-ManNAc-GroP-RboP; PolyRboP-WTA; beta-Glycosylated WTA; (Ala)1 (Glc)1 (GlcNAc)1 (Gro)1 (ManNAc)1 (Rib-ol)2 (*)1 (P)3 (PP-Und)1; (GlcNAc)1 (Gro)2 (ManNAc)1 (P)2 (PP-Und)1; (GlcNAc)1 (Gro)2 (ManNAc)1 (Rib-ol)1 (*)1 (P)3 (PP-Und)1; alpha-O-GlcNAcylated WTA; (Ala)1 (GlcNAc)2 (Gro)2 (ManNAc)1 (Rib-ol)1 (*)1 (P)3 (PP-Und)1; beta-O-GlcNAcylated WTA; (Ala)1 (GlcNAc)2 (Gro)2 (ManNAc)1 (Rib-ol)1 (*)1 (P)3 (PP-Und)1; (GlcNAc)2 (Gro)2 (ManNAc)1 (Rib-ol)1 (*)1 (P)3 (PP-Und)1; (Ala)1 (GlcNAc)2 (Gro)2 (ManNAc)1 (Rib-ol)1 (*)1 (P)3 (PP-Und)1; (Ala)1 (Glc)1 (GlcNAc)1 (Gro)2 (ManNAc)1 (*)1 (P)2 (PP-Und)1; beta-Glc-DAG; Glc2-DAG; GroP-Glc2DAG; Polyglycerolphosphate lipoteichoic acid; (DAG)1 (Glc)2 (GlcNAc)1 (Gro)2 (*)1 (P)2; (Ala)1 (DAG)1 (Glc)2 (GlcNAc)1 (Gro)2 (*)1 (P)2; alpha-Glc-DAG; GalGlc-DAG; GroP-Gal-Glc-DAG; Polyglycerolphosphate lipoteichoic acid; Und-P-Gal; (DAG)1 (Gal)2 (Glc)1 (Gro)2 (*)1 (P)2; (Ala)1 (DAG)1 (Gal)2 (Glc)1 (Gro)2 (*)1 (P)2; UDP-AATGal; (FucNAc4N)1 (PP-Und)1; (FucNAc4N)1 (Glc)1 (PP-Und)1; (FucNAc4N)1 (Glc)1 (Rib-ol)1 (P)1 (PP-Und)1; (FucNAc4N)1 (GalNAc)1 (Glc)1 (Rib-ol)1 (P)1 (PP-Und)1; (FucNAc4N)1 (GalNAc)2 (Glc)1 (Rib-ol)1 (P)1 (PP-Und)1; (Cho)1 (FucNAc4N)1 (GalNAc)2 (Glc)1 (Rib-ol)1 (P)2 (PP-Und)1; (Cho)2 (FucNAc4N)1 (GalNAc)2 (Glc)1 (Rib-ol)1 (P)3 (PP-Und)1; (Cho)4 (FucNAc4N)2 (GalNAc)4 (Glc)2 (Rib-ol)2 (*)1 (P)6 (PP-Und)1; (Cho)4 (DAG)1 (FucNAc4N)2 (GalNAc)4 (Glc)3 (Rib-ol)2 (*)1 (P)6

Related pathways
- Glycerolipid metabolism; Terpenoid backbone biosynthesis
